Organism: Chryseobacterium pennae. Proteins placed by automatic annotation (unreviewed entries).

Member: UDP-glucose 4-epimerase (EC 5.1.3.2). Genes: galE (DRF65_27320, A0A3D9C069)
  UDP-alpha-D-glucose = UDP-alpha-D-galactose [RHEA:22168]

Pathway: galactose metabolism (carbohydrate metabolism) in Chryseobacterium pennae.
